UDP-N-acetyl-alpha-D-glucosamine biosynthesis in Aquitalea aquatica

Class: Nucleotide-sugar biosynthesis. Proteins placed by automatic annotation (unreviewed entries).

Sub-pathway: UDP-N-acetyl-alpha-D-glucosamine from N-acetyl-alpha-D-glucosamine 1-phosphate
Step 1 of 1: UDP-N-acetylglucosamine diphosphorylase (EC 2.7.7.23); glucosamine-1-phosphate N-acetyltransferase (EC 2.3.1.157). Genes: glmU (H2Z84_06140, A0A838XXQ8)
  N-acetyl-alpha-D-glucosamine 1-phosphate + UTP + H(+) = UDP-N-acetyl-alpha-D-glucosamine + diphosphate [RHEA:13509]
  alpha-D-glucosamine 1-phosphate + acetyl-CoA = N-acetyl-alpha-D-glucosamine 1-phosphate + CoA + H(+) [RHEA:13725]
